# Potri.014G074200 targets (part 2 of 2)

Organism: Populus trichocarpa
Source: PlantRegMap
Method: promoter motif matches that lie in conserved elements or pass the FunTFBS conservation filter

Targets with a motif in a conserved element, continued:
Potri.005G021700, Potri.005G035900, Potri.005G036200, Potri.005G036600, Potri.005G038100, Potri.005G054200, Potri.005G057200, Potri.005G060100, Potri.005G060800, Potri.005G067900, Potri.005G074400, Potri.005G076800, Potri.005G076900, Potri.005G077000, Potri.005G081900, Potri.005G083000, Potri.005G096100, Potri.005G103600, Potri.005G104400, Potri.005G113100, Potri.005G113600, Potri.005G115300, Potri.005G116800, Potri.005G122500, Potri.005G124900,
Potri.005G125600, Potri.005G131600, Potri.005G134200, Potri.005G140700, Potri.005G141200, Potri.005G141900, Potri.005G143500, Potri.005G145600, Potri.005G145800, Potri.005G146400, Potri.005G154300, Potri.005G161100, Potri.005G162300, Potri.005G165500, Potri.005G166100, Potri.005G170100, Potri.005G171200, Potri.005G171800, Potri.005G172400, Potri.005G181800, Potri.005G186600, Potri.005G187000, Potri.005G189800, Potri.005G202400, Potri.005G205700,
Potri.005G208700, Potri.005G210200, Potri.005G211500, Potri.005G212900, Potri.005G213400, Potri.005G215100, Potri.005G224700, Potri.005G226500, Potri.005G226600, Potri.005G230800, Potri.005G245000, Potri.005G249700, Potri.005G255500, Potri.005G257500, Potri.005G260000, Potri.006G000700, Potri.006G003800, Potri.006G004100, Potri.006G010400, Potri.006G010700, Potri.006G015800, Potri.006G022100, Potri.006G025000, Potri.006G027500, Potri.006G033500,
Potri.006G034900, Potri.006G037500, Potri.006G039200, Potri.006G039900, Potri.006G043400, Potri.006G044000, Potri.006G048700, Potri.006G049200, Potri.006G050200, Potri.006G050700, Potri.006G051100, Potri.006G051700, Potri.006G053300, Potri.006G053400, Potri.006G053800, Potri.006G053900, Potri.006G054600, Potri.006G057200, Potri.006G059000, Potri.006G059100, Potri.006G060500, Potri.006G063000, Potri.006G064400, Potri.006G066100, Potri.006G067100,
Potri.006G067800, Potri.006G068200, Potri.006G068900, Potri.006G071500, Potri.006G072100, Potri.006G073300, Potri.006G073900, Potri.006G077000, Potri.006G079500, Potri.006G081000, Potri.006G081100, Potri.006G081300, Potri.006G082400, Potri.006G084600, Potri.006G086600, Potri.006G088900, Potri.006G091700, Potri.006G096000, Potri.006G100500, Potri.006G101300, Potri.006G108300, Potri.006G110700, Potri.006G112200, Potri.006G114200, Potri.006G114400,
Potri.006G114800, Potri.006G114900, Potri.006G115400, Potri.006G115800, Potri.006G117200, Potri.006G120400, Potri.006G120500, Potri.006G121400, Potri.006G126800, Potri.006G132100, Potri.006G133000, Potri.006G133600, Potri.006G136600, Potri.006G137800, Potri.006G140600, Potri.006G142500, Potri.006G143200, Potri.006G143800, Potri.006G144300, Potri.006G145100, Potri.006G147600, Potri.006G151600, Potri.006G152200, Potri.006G154600, Potri.006G155800,
Potri.006G156600, Potri.006G156700, Potri.006G157200, Potri.006G163400, Potri.006G164000, Potri.006G167100, Potri.006G167200, Potri.006G168000, Potri.006G168400, Potri.006G169800, Potri.006G170800, Potri.006G174900, Potri.006G175200, Potri.006G176500, Potri.006G177000, Potri.006G179000, Potri.006G179400, Potri.006G179500, Potri.006G180100, Potri.006G183000, Potri.006G189200, Potri.006G189900, Potri.006G190600, Potri.006G193600, Potri.006G193700,
Potri.006G193900, Potri.006G194200, Potri.006G195900, Potri.006G196000, Potri.006G202100, Potri.006G203800, Potri.006G204500, Potri.006G206000, Potri.006G208100, Potri.006G208900, Potri.006G209500, Potri.006G209600, Potri.006G214000, Potri.006G214100, Potri.006G216800, Potri.006G219600, Potri.006G220100, Potri.006G221100, Potri.006G226900, Potri.006G227600, Potri.006G228400, Potri.006G230900, Potri.006G234700, Potri.006G236500, Potri.006G236600,
Potri.006G237400, Potri.006G238200, Potri.006G240300, Potri.006G240500, Potri.006G241700, Potri.006G242200, Potri.006G243300, Potri.006G245200, Potri.006G246100, Potri.006G246300, Potri.006G247000, Potri.006G247100, Potri.006G248200, Potri.006G252400, Potri.006G254600, Potri.006G259700, Potri.006G262500, Potri.006G262700, Potri.006G263100, Potri.006G265300, Potri.006G270900, Potri.006G271300, Potri.006G272900, Potri.006G276400, Potri.006G279900,
Potri.006G280200, Potri.007G000600, Potri.007G003900, Potri.007G004300, Potri.007G004600, Potri.007G006900, Potri.007G007900, Potri.007G011000, Potri.007G011300, Potri.007G012100, Potri.007G013300, Potri.007G015900, Potri.007G017500, Potri.007G019700, Potri.007G020400, Potri.007G024100, Potri.007G027000, Potri.007G027100, Potri.007G028800, Potri.007G036100, Potri.007G040800, Potri.007G042400, Potri.007G043300, Potri.007G044800, Potri.007G046200,
Potri.007G048300, Potri.007G050000, Potri.007G055500, Potri.007G057600, Potri.007G058500, Potri.007G070900, Potri.007G071300, Potri.007G072100, Potri.007G076500, Potri.007G078100, Potri.007G082200, Potri.007G082800, Potri.007G085800, Potri.007G087200, Potri.007G089200, Potri.007G089800, Potri.007G090600, Potri.007G091100, Potri.007G091600, Potri.007G092200, Potri.007G096800, Potri.007G097100, Potri.007G101300, Potri.007G102400, Potri.007G106300,
Potri.007G111100, Potri.007G112800, Potri.007G113300, Potri.007G116400, Potri.007G119000, Potri.007G123900, Potri.007G124000, Potri.007G126700, Potri.007G129000, Potri.007G129100, Potri.007G131000, Potri.007G135300, Potri.007G135400, Potri.007G136300, Potri.007G138600, Potri.007G139900, Potri.007G144900, Potri.007G146500, Potri.008G004400, Potri.008G006000, Potri.008G006100, Potri.008G010400, Potri.008G011400, Potri.008G012200, Potri.008G012600,
Potri.008G014400, Potri.008G014800, Potri.008G015700, Potri.008G017600, Potri.008G020900, Potri.008G024400, Potri.008G025600, Potri.008G028800, Potri.008G029600, Potri.008G029700, Potri.008G031700, Potri.008G032700, Potri.008G037000, Potri.008G037500, Potri.008G038400, Potri.008G041900, Potri.008G042600, Potri.008G044600, Potri.008G045100, Potri.008G050300, Potri.008G051700, Potri.008G052100, Potri.008G052400, Potri.008G057300, Potri.008G057800,
Potri.008G058400, Potri.008G058600, Potri.008G059200, Potri.008G062000, Potri.008G063600, Potri.008G069400, Potri.008G069600, Potri.008G080600, Potri.008G082200, Potri.008G082900, Potri.008G083900, Potri.008G084400, Potri.008G087100, Potri.008G087600, Potri.008G090100, Potri.008G091700, Potri.008G101400, Potri.008G101500, Potri.008G103300, Potri.008G105600, Potri.008G106200, Potri.008G107400, Potri.008G113500, Potri.008G114500, Potri.008G114600,
Potri.008G115400, Potri.008G116000, Potri.008G129800, Potri.008G130600, Potri.008G138000, Potri.008G140000, Potri.008G140200, Potri.008G140400, Potri.008G140500, Potri.008G141000, Potri.008G142400, Potri.008G142500, Potri.008G142700, Potri.008G145600, Potri.008G146200, Potri.008G149700, Potri.008G149800, Potri.008G151200, Potri.008G152600, Potri.008G152800, Potri.008G154200, Potri.008G154300, Potri.008G155700, Potri.008G156700, Potri.008G158600,
Potri.008G158800, Potri.008G163900, Potri.008G166100, Potri.008G168600, Potri.008G169400, Potri.008G171400, Potri.008G173500, Potri.008G173700, Potri.008G174000, Potri.008G176900, Potri.008G180600, Potri.008G181000, Potri.008G181800, Potri.008G182600, Potri.008G183400, Potri.008G187300, Potri.008G189700, Potri.008G191600, Potri.008G195700, Potri.008G198400, Potri.008G200200, Potri.008G201700, Potri.008G202900, Potri.008G204100, Potri.008G204400,
Potri.008G220600, Potri.008G221100, Potri.008G221200, Potri.008G223000, Potri.008G225200, Potri.009G004900, Potri.009G006100, Potri.009G007100, Potri.009G014500, Potri.009G016500, Potri.009G024400, Potri.009G026100, Potri.009G029500, Potri.009G030600, Potri.009G031000, Potri.009G039500, Potri.009G039800, Potri.009G040000, Potri.009G044100, Potri.009G046100, Potri.009G048500, Potri.009G048700, Potri.009G049100, Potri.009G051200, Potri.009G055300,
Potri.009G055400, Potri.009G056300, Potri.009G057100, Potri.009G058100, Potri.009G061500, Potri.009G062100, Potri.009G064000, Potri.009G064800, Potri.009G067100, Potri.009G067700, Potri.009G068000, Potri.009G068100, Potri.009G071800, Potri.009G081700, Potri.009G086500, Potri.009G086600, Potri.009G087500, Potri.009G088900, Potri.009G089800, Potri.009G092300, Potri.009G092800, Potri.009G095100, Potri.009G095200, Potri.009G095500, Potri.009G097800,
Potri.009G100500, Potri.009G105700, Potri.009G107900, Potri.009G108000, Potri.009G108100, Potri.009G113200, Potri.009G113400, Potri.009G116000, Potri.009G119200, Potri.009G120800, Potri.009G129000, Potri.009G131700, Potri.009G132500, Potri.009G134000, Potri.009G135100, Potri.009G137500, Potri.009G144400, Potri.009G148300, Potri.009G149700, Potri.009G155200, Potri.009G155700, Potri.009G156000, Potri.009G159300, Potri.009G161900, Potri.009G162400,
Potri.009G162900, Potri.009G165200, Potri.009G165800, Potri.009G167500, Potri.009G167600, Potri.009G168800, Potri.009G170100, Potri.010G000800, Potri.010G002500, Potri.010G004200, Potri.010G009500, Potri.010G013000, Potri.010G013300, Potri.010G014800, Potri.010G015900, Potri.010G020600, Potri.010G022400, Potri.010G027200, Potri.010G030000, Potri.010G032900, Potri.010G036200, Potri.010G036400, Potri.010G039800, Potri.010G043300, Potri.010G044300,
Potri.010G045200, Potri.010G053100, Potri.010G056600, Potri.010G059100, Potri.010G060100, Potri.010G065300, Potri.010G068000, Potri.010G070600, Potri.010G075000, Potri.010G078300, Potri.010G078600, Potri.010G078800, Potri.010G080900, Potri.010G084300, Potri.010G086300, Potri.010G088200, Potri.010G091400, Potri.010G091500, Potri.010G092000, Potri.010G095500, Potri.010G096800, Potri.010G099200, Potri.010G099400, Potri.010G099500, Potri.010G101100,
Potri.010G101300, Potri.010G101500, Potri.010G109900, Potri.010G111700, Potri.010G114300, Potri.010G120600, Potri.010G122400, Potri.010G123900, Potri.010G126200, Potri.010G131300, Potri.010G132500, Potri.010G136500, Potri.010G142200, Potri.010G144100, Potri.010G144700, Potri.010G146000, Potri.010G146800, Potri.010G152300, Potri.010G153300, Potri.010G157200, Potri.010G162000, Potri.010G164600, Potri.010G166400, Potri.010G167600, Potri.010G167800,
Potri.010G167900, Potri.010G169800, Potri.010G173100, Potri.010G173500, Potri.010G174200, Potri.010G176500, Potri.010G178500, Potri.010G184400, Potri.010G184600, Potri.010G187600, Potri.010G187900, Potri.010G188200, Potri.010G188600, Potri.010G189600, Potri.010G196000, Potri.010G199600, Potri.010G200700, Potri.010G201700, Potri.010G204800, Potri.010G212300, Potri.010G212800, Potri.010G215800, Potri.010G216200, Potri.010G216800, Potri.010G217700,
Potri.010G217900, Potri.010G219100, Potri.010G220000, Potri.010G221500, Potri.010G222300, Potri.010G222400, Potri.010G222500, Potri.010G224600, Potri.010G224700, Potri.010G226800, Potri.010G227000, Potri.010G231100, Potri.010G233700, Potri.010G234600, Potri.010G236400, Potri.010G237700, Potri.010G241600, Potri.010G244100, Potri.010G245400, Potri.010G245700, Potri.010G247300, Potri.010G247400, Potri.010G248000, Potri.010G248300, Potri.010G248700,
Potri.010G250500, Potri.010G252000, Potri.010G252500, Potri.010G252900, Potri.011G003800, Potri.011G011100, Potri.011G031500, Potri.011G035400, Potri.011G043800, Potri.011G045600, Potri.011G046400, Potri.011G048800, Potri.011G051200, Potri.011G055800, Potri.011G059300, Potri.011G061400, Potri.011G063300, Potri.011G065600, Potri.011G066100, Potri.011G068200, Potri.011G068600, Potri.011G069500, Potri.011G069600, Potri.011G070500, Potri.011G070900,
Potri.011G074400, Potri.011G074500, Potri.011G083600, Potri.011G084100, Potri.011G094700, Potri.011G095600, Potri.011G105400, Potri.011G108500, Potri.011G109900, Potri.011G112100, Potri.011G113700, Potri.011G115400, Potri.011G120100, Potri.011G125300, Potri.011G125600, Potri.011G129900, Potri.011G135700, Potri.011G139700, Potri.011G145200, Potri.011G147400, Potri.011G149800, Potri.011G151200, Potri.011G152100, Potri.011G153400, Potri.011G154600,
Potri.011G156600, Potri.011G157100, Potri.011G157700, Potri.011G164800, Potri.011G166500, Potri.011G167600, Potri.011G167700, Potri.011G168000, Potri.011G168300, Potri.011G169100, Potri.012G007300, Potri.012G016500, Potri.012G017100, Potri.012G018200, Potri.012G020600, Potri.012G022000, Potri.012G023500, Potri.012G027700, Potri.012G028600, Potri.012G032000, Potri.012G032100, Potri.012G034000, Potri.012G035200, Potri.012G035700, Potri.012G039400,
Potri.012G040200, Potri.012G042100, Potri.012G044900, Potri.012G045300, Potri.012G047200, Potri.012G050600, Potri.012G057600, Potri.012G058300, Potri.012G059100, Potri.012G059800, Potri.012G059900, Potri.012G064900, Potri.012G065500, Potri.012G065700, Potri.012G067700, Potri.012G072000, Potri.012G077700, Potri.012G077800, Potri.012G080100, Potri.012G080800, Potri.012G087000, Potri.012G088400, Potri.012G089100, Potri.012G091900, Potri.012G104200,
Potri.012G105500, Potri.012G107100, Potri.012G107300, Potri.012G107600, Potri.012G108100, Potri.012G109100, Potri.012G110400, Potri.012G111200, Potri.012G119200, Potri.012G127800, Potri.012G127900, Potri.012G128700, Potri.012G129100, Potri.012G130400, Potri.012G131000, Potri.012G131300, Potri.012G133100, Potri.012G133400, Potri.012G139100, Potri.012G145200, Potri.012G145300, Potri.012G145800, Potri.013G000300, Potri.013G002400, Potri.013G004700,
Potri.013G008500, Potri.013G009600, Potri.013G009900, Potri.013G012100, Potri.013G014500, Potri.013G015200, Potri.013G023700, Potri.013G024400, Potri.013G024600, Potri.013G025700, Potri.013G027100, Potri.013G028200, Potri.013G035100, Potri.013G035900, Potri.013G036300, Potri.013G038700, Potri.013G042600, Potri.013G043300, Potri.013G048700, Potri.013G054100, Potri.013G059700, Potri.013G065800, Potri.013G067000, Potri.013G068400, Potri.013G069100,
Potri.013G074700, Potri.013G074900, Potri.013G075400, Potri.013G077900, Potri.013G083900, Potri.013G085200, Potri.013G090600, Potri.013G093200, Potri.013G095300, Potri.013G098900, Potri.013G101700, Potri.013G106000, Potri.013G110100, Potri.013G110700, Potri.013G110800, Potri.013G111200, Potri.013G111700, Potri.013G114800, Potri.013G114900, Potri.013G115300, Potri.013G115600, Potri.013G116700, Potri.013G118000, Potri.013G119500, Potri.013G120600,
Potri.013G127500, Potri.013G128900, Potri.013G129500, Potri.013G132200, Potri.013G135800, Potri.013G136600, Potri.013G137000, Potri.013G137500, Potri.013G139800, Potri.013G140300, Potri.013G140500, Potri.013G140600, Potri.013G140700, Potri.013G141000, Potri.013G141300, Potri.013G141400, Potri.013G143000, Potri.013G144100, Potri.013G145300, Potri.013G150000, Potri.013G151800, Potri.013G153100, Potri.013G155900, Potri.013G156000, Potri.013G157800,
Potri.013G158800, Potri.013G159600, Potri.013G161600, Potri.014G006400, Potri.014G007200, Potri.014G008100, Potri.014G008600, Potri.014G012200, Potri.014G013400, Potri.014G023200, Potri.014G023300, Potri.014G026200, Potri.014G028100, Potri.014G029500, Potri.014G029700, Potri.014G031100, Potri.014G031300, Potri.014G034700, Potri.014G039100, Potri.014G040800, Potri.014G052600, Potri.014G054700, Potri.014G055800, Potri.014G057000, Potri.014G058300,
Potri.014G060200, Potri.014G060400, Potri.014G066700, Potri.014G077200, Potri.014G084700, Potri.014G087700, Potri.014G090300, Potri.014G093800, Potri.014G096700, Potri.014G101700, Potri.014G102200, Potri.014G103500, Potri.014G113400, Potri.014G123200, Potri.014G125200, Potri.014G125800, Potri.014G126700, Potri.014G131900, Potri.014G144100, Potri.014G144500, Potri.014G149600, Potri.014G164500, Potri.014G166400, Potri.014G173300, Potri.014G174700,
Potri.014G178200, Potri.014G180600, Potri.014G181800, Potri.014G187800, Potri.014G188000, Potri.014G189900, Potri.014G191300, Potri.014G197300, Potri.015G009300, Potri.015G014300, Potri.015G022600, Potri.015G023300, Potri.015G027100, Potri.015G033100, Potri.015G036300, Potri.015G060000, Potri.015G062500, Potri.015G063200, Potri.015G063300, Potri.015G064100, Potri.015G069800, Potri.015G073100, Potri.015G075200, Potri.015G075300, Potri.015G078200,
Potri.015G080300, Potri.015G083300, Potri.015G084500, Potri.015G089000, Potri.015G101200, Potri.015G103700, Potri.015G118300, Potri.015G121400, Potri.015G129200, Potri.015G133900, Potri.015G134100, Potri.015G135600, Potri.015G137300, Potri.015G138600, Potri.015G147800, Potri.015G147900, Potri.016G003700, Potri.016G005700, Potri.016G010800, Potri.016G013400, Potri.016G016000, Potri.016G025200, Potri.016G031400, Potri.016G033600, Potri.016G040600,
Potri.016G046400, Potri.016G049400, Potri.016G051100, Potri.016G052700, Potri.016G055400, Potri.016G056500, Potri.016G058100, Potri.016G059000, Potri.016G059200, Potri.016G059300, Potri.016G059900, Potri.016G068000, Potri.016G072300, Potri.016G073400, Potri.016G080200, Potri.016G087900, Potri.016G088500, Potri.016G089200, Potri.016G091500, Potri.016G094000, Potri.016G097800, Potri.016G111300, Potri.016G113100, Potri.016G114900, Potri.016G116600,
Potri.016G116700, Potri.016G118500, Potri.016G121800, Potri.016G122300, Potri.016G123600, Potri.016G124800, Potri.016G126200, Potri.016G130200, Potri.016G136400, Potri.016G136500, Potri.016G141400, Potri.016G143400, Potri.017G002200, Potri.017G007200, Potri.017G016600, Potri.017G017100, Potri.017G025300, Potri.017G039500, Potri.017G041500, Potri.017G048300, Potri.017G054800, Potri.017G054900, Potri.017G056800, Potri.017G060900, Potri.017G067400,
Potri.017G070000, Potri.017G071300, Potri.017G072100, Potri.017G074000, Potri.017G075400, Potri.017G076400, Potri.017G078600, Potri.017G088000, Potri.017G090800, Potri.017G092600, Potri.017G095300, Potri.017G097100, Potri.017G099600, Potri.017G101100, Potri.017G104600, Potri.017G108800, Potri.017G110100, Potri.017G111400, Potri.017G122300, Potri.017G126800, Potri.017G137400, Potri.017G141000, Potri.017G143600, Potri.017G144800, Potri.018G001900,
Potri.018G003600, Potri.018G004700, Potri.018G007900, Potri.018G008200, Potri.018G020400, Potri.018G023900, Potri.018G026900, Potri.018G029200, Potri.018G033200, Potri.018G033600, Potri.018G035000, Potri.018G036400, Potri.018G036800, Potri.018G037200, Potri.018G042000, Potri.018G042900, Potri.018G043900, Potri.018G046900, Potri.018G051900, Potri.018G054000, Potri.018G054700, Potri.018G054900, Potri.018G057900, Potri.018G063200, Potri.018G070900,
Potri.018G073200, Potri.018G074200, Potri.018G074300, Potri.018G075900, Potri.018G079400, Potri.018G082900, Potri.018G083000, Potri.018G083300, Potri.018G083700, Potri.018G086500, Potri.018G089700, Potri.018G091500, Potri.018G091600, Potri.018G092800, Potri.018G094300, Potri.018G095800, Potri.018G099100, Potri.018G101500, Potri.018G102100, Potri.018G103700, Potri.018G104700, Potri.018G105300, Potri.018G106900, Potri.018G107400, Potri.018G107600,
Potri.018G111300, Potri.018G116000, Potri.018G121300, Potri.018G135100, Potri.018G135200, Potri.018G139200, Potri.018G144600, Potri.018G145800, Potri.019G003500, Potri.019G006300, Potri.019G009900, Potri.019G013100, Potri.019G014200, Potri.019G019500, Potri.019G020800, Potri.019G028300, Potri.019G029500, Potri.019G034800, Potri.019G035600, Potri.019G038300, Potri.019G040200, Potri.019G043200, Potri.019G045800, Potri.019G049400, Potri.019G051000,
Potri.019G051200, Potri.019G052500, Potri.019G054200, Potri.019G057900, Potri.019G058300, Potri.019G058400, Potri.019G058600, Potri.019G061900, Potri.019G066100, Potri.019G068400, Potri.019G071600, Potri.019G072300, Potri.019G075500, Potri.019G082900, Potri.019G083600, Potri.019G083700, Potri.019G090500, Potri.019G091500, Potri.019G094900, Potri.019G095500, Potri.019G097400, Potri.019G102500, Potri.019G103100, Potri.019G103700, Potri.019G103800,
Potri.019G104500, Potri.019G112700, Potri.019G122100, Potri.019G123600, Potri.019G124700, Potri.019G127600, Potri.019G128200, Potri.019G133200, Potri.T003400, Potri.T012500, Potri.T012800, Potri.T016300, Potri.T017000, Potri.T034200, Potri.T045800, Potri.T059300, Potri.T062200, Potri.T066000, Potri.T068800, Potri.T069000, Potri.T071500, Potri.T073100, Potri.T078600, Potri.T079200, Potri.T083100,
Potri.T083500, Potri.T086100, Potri.T091100, Potri.T092100, Potri.T094000, Potri.T101300, Potri.T101700, Potri.T103900, Potri.T105300, Potri.T106300, Potri.T114500, Potri.T119100, Potri.T122400, Potri.T123000, Potri.T131200, Potri.T132000, Potri.T139300, Potri.T143400, Potri.T146000, Potri.T156800, Potri.T157400, Potri.T170900, Potri.T172100
